L-tryptophan biosynthesis in Methylobacterium radiodurans

Class: Amino-acid biosynthesis. Proteins placed by automatic annotation (unreviewed entries).

Sub-pathway: L-tryptophan from chorismate
Step 1 of 5: anthranilate synthase (EC 4.1.3.27). Genes: trpE (DK427_04015, A0A2U8VNJ9)
  chorismate + L-glutamine = anthranilate + pyruvate + L-glutamate + H(+) [RHEA:21732]
Step 2 of 5: anthranilate phosphoribosyltransferase (EC 2.4.2.18). Genes: trpD (DK427_05650, A0A2U8VPG3)
  N-(5-phospho-beta-D-ribosyl)anthranilate + diphosphate = 5-phospho-alpha-D-ribose 1-diphosphate + anthranilate [RHEA:11768]
Step 3 of 5: phosphoribosylanthranilate isomerase (EC 5.3.1.24). Genes: trpF (DK427_17020, A0A2U8VZ55)
  N-(5-phospho-beta-D-ribosyl)anthranilate = 1-(2-carboxyphenylamino)-1-deoxy-D-ribulose 5-phosphate [RHEA:21540]
Step 4 of 5: indole-3-glycerol-phosphate synthase (EC 4.1.1.48). Genes: trpC (DK427_05645, A0A2U8VPC1)
  1-(2-carboxyphenylamino)-1-deoxy-D-ribulose 5-phosphate + H(+) = (1S,2R)-1-C-(indol-3-yl)glycerol 3-phosphate + CO2 + H2O [RHEA:23476]
Step 5 of 5: tryptophan synthase (EC 4.2.1.20). Genes: trpA (DK427_06265, A0A2U8VPV2), trpB (DK427_17015, A0A2U8VU60)
  (1S,2R)-1-C-(indol-3-yl)glycerol 3-phosphate + L-serine = D-glyceraldehyde 3-phosphate + L-tryptophan + H2O [RHEA:10532]
